Pathway: Citrate cycle (TCA cycle) - Acidithiobacillus sibiricus A1
KEGG pathway asib00020
Organism: Acidithiobacillus sibiricus A1 (Prokaryotes > Bacteria > other Pseudomonadota > Acidithiobacillales)
The steps and any description are KEGG's general ones. This genome's genes are matched to them by orthology.
Only part of this genome's gene assignments is listed here.
Class: Metabolism > Carbohydrate metabolism

Reactions:
- Succinyl-CoA <=> Succinate. ATP + Succinate + CoA <=> ADP + Orthophosphate + Succinyl-CoA (R00405, EC 6.2.1.5). Catalysed by succinyl-CoA synthetase alpha subunit: sucD (R4T48_12165); succinyl-CoA synthetase beta subunit: sucC (R4T48_12155).
- Fumarate <=> (S)-Malate. (S)-Malate <=> Fumarate + H2O (R01082, EC 4.2.1.2). Catalysed by fumarate hydratase, class II: fumC (R4T48_05925).
